AMP biosynthesis via de novo pathway in Kineococcus xinjiangensis

Class: Purine metabolism. Proteins placed by automatic annotation (unreviewed entries).

Sub-pathway: AMP from IMP
Step 1 of 2: adenylosuccinate synthase (EC 6.3.4.4). Genes: purA (CLV92_10271, A0A2S6IUH9)
  IMP + L-aspartate + GTP = N(6)-(1,2-dicarboxyethyl)-AMP + GDP + phosphate + 2 H(+) [RHEA:15753]
Step 2 of 2: adenylosuccinate lyase (EC 4.3.2.2). Genes: CLV92_102284 (A0A2S6IV43)
  (2S)-2-[5-amino-1-(5-phospho-beta-D-ribosyl)imidazole-4-carboxamido]succinate = 5-amino-1-(5-phospho-beta-D-ribosyl)imidazole-4-carboxamide + fumarate [RHEA:23920]
  N(6)-(1,2-dicarboxyethyl)-AMP = fumarate + AMP [RHEA:16853]
